Protein ubiquitination in Anopheles quadriannulatus

Class: Protein modification. Proteins placed by automatic annotation (unreviewed entries).

Member: non-specific serine/threonine protein kinase (EC 2.7.11.1). Genes: AQUA003149 (A0A182X032)
  L-seryl-[protein] + ATP = O-phospho-L-seryl-[protein] + ADP + H(+) [RHEA:17989]
  L-threonyl-[protein] + ATP = O-phospho-L-threonyl-[protein] + ADP + H(+) [RHEA:46608]
Other members. Genes: AQUA000383 (A0A182WS80), AQUA000474 (A0A182WSH1), AQUA000547 (A0A182WSP4), AQUA000798 (A0A182WTE4), AQUA002072 (A0A182WX12), AQUA002576 (A0A182WYG5), AQUA002917 (A0A182WZF1), AQUA003224 (A0A182X0A7), AQUA004163 (A0A182X2Z0), AQUA004688 (A0A182X4G1), AQUA005008 (A0A182X5C2), AQUA005332 (A0A182X696), AQUA005809 (A0A182X7M3), AQUA005854 (A0A182X7R8), AQUA006370 (A0A182X981), AQUA006487 (A0A182X9J8), AQUA006672 (A0A182XA33), AQUA007222 (A0A182XBM6), AQUA007424 (A0A182XC75), AQUA007636 (A0A182XCT6), AQUA007637 (A0A182XCT7), AQUA007891 (A0A182XDJ0), AQUA008112 (A0A182XE59), AQUA008151 (A0A182XE98), AQUA009036 (A0A182XGR8), AQUA010031 (A0A182XJJ7), AQUA010042 (A0A182XJK8), AQUA010098 (A0A182XJR2), AQUA010149 (A0A182XJW3), AQUA010150 (A0A182XJW4), AQUA010185 (A0A182XJZ9), AQUA010743 (A0A182XLJ8), AQUA010929 (A0A182XM34), AQUA011458 (A0A182XNK8), AQUA011677 (A0A182XP75), AQUA011784 (A0A182XPI2), AQUA016211 (A0A1I8JVV5), AQUA016460 (A0A1Y9J0I4)
